PAK4: predicted functional interactions
Reactome functional interaction network. Organism: Homo sapiens.

- PAK4 has a predicted functional interaction (classifier score) with AFDN (0.91), AKT3 (0.92), CDK6 (0.92), DIRAS3 (0.92), LATS2 (0.92), LIMK1 (0.96), MAP3K3 (0.89), MAP3K6 (0.89), MAPK14 (0.89), MAPK4 (0.92), MAPK6 (0.92), PAK2 (0.94), PAK5 (0.92), PAK6 (0.99), PKN3 (0.92), PTPN7 (0.89), RHOB (0.92), RHOF (0.92), RHOJ (0.95), RHOQ (0.96), RHOV (0.93), RND1 (0.88), YWHAE (0.89).